EMBL GEMs Paraliobacillus ryukyuensis Marseille P3391, a genome-scale metabolic model of Paraliobacillus ryukyuensis Marseille P3391: subsystems with one or two reactions
The model file names no subsystems; reactions are grouped by the subsystem or pathway that their identifiers have in BiGG, VMH, KEGG or MetaCyc, so a group may be only a fragment of its pathway.

Ubiquinone and other terpenoid-quinone biosynthesis
- 2-Oxoglutarate + H+ + Isochorismate -> 2-Succinyl-6-hydroxy-2,4-cyclohexadiene-1-carboxylate + CO2 + Pyruvate in the cytosol. 2 succinyl 6 hydroxy 2 4 cyclohexadiene 1 carboxylate synthase (EC 2.2.1.9, 2.5.1.64, 4.1.1.71), encoded by WP_079710957.1.

PHAs Metabolism
- (R)-3-Hydroxyhexanoyl-[acyl-carrier protein] + CoA <-> Acyl carrier protein + (R)-Hydroxyhexanoyl-CoA in the cytosol. 3 Hydroxyacyl ACPCoA Transacylase, no gene assigned.
- 3-Oxohexanoyl-CoA + H+ + NADPH <-> NADP+ + (R)-Hydroxyhexanoyl-CoA in the cytosol. 3R  3 Hydroxyacyl CoANADP oxidoreductase (EC 1.1.1.36), encoded by WP_079709083.1.

Benzoate degradation
- CoA + 3-Oxoadipyl-CoA -> Acetyl-CoA + Succinyl-CoA in the cytosol. 3-oxoadipyl-CoA thiolase (EC 2.3.1.174), encoded by WP_079709621.1.

Fatty Acid Degradation
- Crotonoyl-CoA + H+ + NADH -> Butanoyl-CoA + NAD+ in the cytosol. Acyl-CoA dehydrogenase (butanoyl-CoA) (EC 1.3.99.2), encoded by WP_079710890.1.

Lipids
- O2 + 2 2-Methylbutanoyl-CoA -> 2 H2O + 2 Trans-2-Methylbut-2-enoyl-CoA in the cytosol. Acyl CoA dehydrogenase  2 methylbutnoyl CoA (EC 1.3.99.2), encoded by WP_079710890.1.

Vitamins & Cofactor Biosynthesis
- Acyl carrier protein + H2O -> Apoprotein + H+ + Pantetheine 4'-phosphate in the cytosol. [acyl-carrier-protein] phosphodiesterase (EC 3.1.4.14), encoded by WP_079709025.1.

Pyruvate Met
- Acetyl phosphate + H2O -> Acetate + H+ + Phosphate in the cytosol. Acylphosphatase (2) (EC 3.6.1.7), encoded by WP_079709644.1.

Nucleotides
- DAMP + DATP <-> 2 DADP in the cytosol. Adenylate kinase (d form), encoded by WP_079708138.1.
- ATP + DIDP -> ADP + DITP in the cytosol. Nucleoside-diphosphate kinase (ATP dIDP) (EC 2.7.4.6), encoded by WP_079709699.1.

Purine metabolism (De novo)
- 5-amino-1-(5-phospho-D-ribosyl)imidazole + ATP + CO2 + H2O -> 5-amino-1-(5-phospho-D-ribosyl)imidazole-4-carboxylate + ADP + 2 H+ + Phosphate in the cytosol. Phosphoribosylaminoimidazole carboxylase  ATP dependent, encoded by WP_079708682.1 and WP_079708683.1.

TCA cycle
- NAD+ + Dihydrolipoamide -> H+ + NADH + Lipoamide in the cytosol. Pyruvate dehydrogenase (dihydrolipoamide dehydrogenase) reversible (EC 1.8.1.4), encoded by WP_079709323.1.
- 2-Oxoglutarate + H+ + Lipoamide <-> CO2 + S Succinyldihydrolipoamide in the cytosol. Oxoglutarate dehydrogenase (lipoamide) (EC 1.2.4.2), no gene assigned.

Glycerolipid metabolism
- D-Glyceraldehyde + H+ + NADPH -> Glycerol + NADP+ in the cytosol. Alcohol dehydrogenase  glycerol  NADP (EC 1.1.1.72), encoded by WP_079708575.1 or WP_079709264.1.
- ATP + Dihydroxyacetone -> ADP + Dihydroxyacetone phosphate + H+ in the cytosol. Dihydroxyacetone kinase (EC 2.7.1.29), encoded by WP_079709001.1 or WP_079710675.1.

Phenylalanine, tyrosine and tryptophan biosynthesis
- Chorismate + Ammonium -> Anthranilate + H+ + H2O + Pyruvate in the cytosol. Anthranilate synthase 2 (EC 4.1.3.27), encoded by WP_079710499.1 and WP_079710500.1.

beta-Alanine metabolism
- Beta-Alanine + Pyruvate <-> L-Alanine + Malonate semialdehyde in the cytosol. B alanine pyruvate aminotransferase (EC 2.6.1.18), no gene assigned.

ATP-driven transport
- ATP [cytosol] + H2O [cytosol] + L-Arginine [extracellular space] -> ADP [cytosol] + L-Arginine [cytosol] + H+ [cytosol] + Phosphate [cytosol]. L-arginine transport via ABC system (EC 3.6.3.21), encoded by WP_079709268.1 and WP_079709269.1 and WP_079709270.1.

Aromatic Compound degradation
- NAD+ + Benzyl alcohol <-> H+ + NADH + Benzaldehyde in the cytosol. Benzyl alcohol dehydrogenase (EC 1.1.1.90), no gene assigned.
- H2O + NAD+ + Benzaldehyde -> 2 H+ + NADH + Benzoate in the cytosol. Benzaldehyde dehydrogenase (EC 1.2.1.29), no gene assigned.

Other Amino Acid Metabolism
- D-Alanine + H2O + O2 -> Hydrogen peroxide + Ammonium + Pyruvate in the cytosol. D amino acid oxidase (EC 1.4.3.3), encoded by WP_079707882.1.

Folate biosynthesis
- Dihydroneopterin -> Glycolaldehyde + 2 Amino 4 hydroxy 6 hydroxymethyl 7 8 dihydropteridine in the cytosol. Dihydroneopterin aldolase, encoded by WP_079707652.1.
- 4-Aminobenzoate + 2 Amino 4 hydroxy 6 hydroxymethyl 7 8 dihydropteridine -> Dihydropteroate + H2O in the cytosol. Dihydropteroate synthase, encoded by WP_079707651.1.

Phenylacetyl-CoA pathway
- CoA + 2 H2O + 1,2-Dihydroxy-1,2-dihydrophenylacetyl-CoA -> (3S)-3-Hydroxyadipyl-CoA + Acetyl-CoA + H+ + H2 in the cytosol. 1,2-Dihydroxy-1,2-dihydrophenylacetyl-CoA Hydratase/Isomerase/Ketothiolase complex, no gene assigned.

Riboflavin metabolism
- GTP + 3 H2O -> Formate + 2 H+ + Diphosphate + 2 5 Diamino 6 hydroxy 4 5 phosphoribosylamino pyrimidine in the cytosol. GTP cyclohydrolase II, encoded by WP_079707790.1.
- H+ + H2O + 2 5 Diamino 6 hydroxy 4 5 phosphoribosylamino pyrimidine -> 5-Amino-6-(5'-phosphoribosylamino)uracil + Ammonium in the cytosol. Diaminohydroxyphosphoribosylaminopyrimidine deaminase, encoded by WP_079707792.1.

Polyprenyl Metabolism
- Farnesyl diphosphate + 7 Isopentenyl diphosphate -> 7 Diphosphate + All trans Decaprenyl diphosphate in the cytosol. Decaprenyl synthase (EC 2.5.1.91), no gene assigned.
- Isopentenyl diphosphate + All trans Decaprenyl diphosphate -> Diphosphate + Undecaprenyl diphosphate in the cytosol. Undecaprenyl-diphosphate synthase, encoded by WP_079709479.1.

Fructose and mannose metabolism
- D-Fructose 1-phosphate <-> Dihydroxyacetone phosphate + D-Glyceraldehyde in the cytosol. D Fructose 1 phosphate D glyceraldehyde 3 phosphate lyase (EC 4.1.2.13), encoded by WP_079710573.1.
- NAD+ + D-Sorbitol -> D-Fructose + H+ + NADH in the cytosol. D sorbitol dehydrogenase  D fructose producing (EC 1.1.1.15), encoded by WP_079710459.1 or WP_079710462.1.

Energy Metabolism
- 2 Fe3+ [extracellular space] + Ubiquinol [cytosol] -> 2 Fe2+ [extracellular space] + 2 H+ [extracellular space] + Ubiquinone [cytosol]. Quinon:iron(III) oxidoreductase, no gene assigned.

Glycine, serine and threonine metabolism
- Glycine + H+ + Lipoylprotein -> CO2 + S Aminomethyldihydrolipoylprotein in the cytosol. Glycine-cleavage complex (EC 1.4.4.2), no gene assigned.

One carbon pool by folate
- 5,6,7,8-Tetrahydrofolate + S Aminomethyldihydrolipoylprotein -> 5,10-Methylenetetrahydrofolate + Ammonium + Dihydrolipolprotein in the cytosol. Glycine cleavage complex (EC 2.1.2.10), no gene assigned.

Glutamate metabolism
- ATP + L-Glutamate + Ammonium -> ADP + L-Glutamine + H+ + Phosphate in the cytosol. Glutamine synthetase (EC 6.3.1.2), encoded by WP_079709531.1.
- 2-Oxoglutarate + L-Glutamine + H+ + NADPH -> 2 L-Glutamate + NADP+ in the cytosol. Glutamate synthase (NADPH) (EC 1.4.1.13), encoded by WP_079709589.1 and WP_079709590.1.

Glucan Metabolism
- 3 H2O + Beta-1,3/1,4-glucan (Barley, n=4, Glc beta1->3,4 Glc) -> 4 D-Glucose in the cytosol. Glucan hydrolysis by beta-1,4- and beta-1,3 glucosidase, encoded by WP_079707943.1 or WP_079710803.1.
- 5 H2O + Beta-1,3/1,4-glucan (Barley, n=6, Glc beta1->3,4 Glc) -> 6 D-Glucose in the cytosol. Glucan hydrolysis by beta-1,4- and beta-1,3 glucosidase, encoded by WP_079707943.1 or WP_079710803.1.

Glyoxylate and dicarboxylate metabolism
- Glycine + H2O + O2 -> Glyoxylate + Hydrogen peroxide + Ammonium in the cytosol. Glycine oxidase (EC 1.4.3.19, 1.4.3.3), encoded by WP_079707882.1.
- Glyoxylate + H2O + O2 -> H+ + Hydrogen peroxide + Oxalate in the cytosol. Glyoxylate dehydrogenase (EC 1.2.3.5), encoded by WP_079707890.1.

Glyoxylate Metabolism
- ATP + (R)-Glycerate -> 3-Phospho-D-glycerate + ADP + H+ in the cytosol. Glycerate kinase (EC 2.7.1.31), no gene assigned.
- Glyoxylate + H+ + NADH -> Glycolate + NAD+ in the cytosol. Glycolate dehydrogenase (NAD) (EC 1.1.1.79), encoded by WP_079710721.1.

Channel-type facilitator
- Potassium [cytosol] + H+ [extracellular space] -> H+ [cytosol] + Potassium [extracellular space]. Potassium transport out via proton antiport, encoded by WP_079709233.1 or WP_079709234.1 or WP_079709235.1 or WP_079709236.1 or WP_079709238.1 or WP_079709239.1.

Laminarine Metabolism
- H2O + Laminaribiose -> 2 D-Glucose in the cytosol. Laminaribiase, encoded by WP_079707943.1 or WP_079710803.1.

Sulfur metabolism
- 3 H2O + 3 NADP+ + Methanethiol <-> 4 H+ + Methanesulfonate + 3 NADPH in the cytosol. Metanesulfonate reductase  NADPH2 (EC 1.8.2.2), no gene assigned.

Wood Ljungadhl Pathway
- H+ + 5,10-Methylenetetrahydrofolate + 2 NADH + Ferredoxin (oxidized form 4:2) <-> 5-Methyltetrahydrofolate + 2 NAD+ + Ferredoxin (reduced form 4:2) in the cytosol. 5,10-methylenetetrahydrofolate reductase (Ferredoxin) Electron bifurcating, no gene assigned.

Biomass and maintenance functions
- ATP + H2O -> ADP + H+ + Phosphate in the cytosol. Nucleoside-triphosphatase (ATP) (EC 3.6.4.9), encoded by WP_079707645.1 or WP_079708452.1 or WP_079709404.1.
- ATP + H2O -> ADP + H+ + Phosphate in the cytosol. ATP maintenance requirement (EC 3.6.1.15, 3.6.1.3, 3.6.1.5), spontaneous (no gene).

Nitrite metabolism
- Nitrate + Reduced thioredoxin -> H2O + Nitrite + Oxidized thioredoxin in the cytosol. NTRARz, encoded by WP_079708241.1.

Phenylalanine metabolism
- H2 + O2 + Phenylacetyl-CoA -> 1,2-Dihydroxy-1,2-dihydrophenylacetyl-CoA in the cytosol. Phenylacetyl-CoA oxygenase/reductase, no gene assigned.

Respiration
- ATP + Diphosphate -> ADP + Inorganic triphosphate in the cytosol. Polyphosphate kinase, encoded by WP_079708805.1.

Redox Metabolism
- Hydrogen peroxide + Methanol -> Formaldehyde + 2 H2O in the cytosol. Peroxidase (multiple substrates) (EC 1.11.1.7), no gene assigned.

Raffinose Metabolism
- H2O + Raffinose -> D-Fructose + Melibiose in the cytosol. Raffinose hydrolyzing enzyme (EC 3.2.1.26), encoded by WP_079710305.1 or WP_079710445.1.

Alternate Carbon source
- H2O + Raffinose -> D-Fructose + Melibiose in the periplasm. Raffinose hydrolase (EC 3.2.1.26), encoded by WP_079710305.1.

Secondary transporters
- H+ [extracellular space] + D-Sorbitol [extracellular space] -> H+ [cytosol] + D-Sorbitol [cytosol]. D sorbitol transport in via proton symport, no gene assigned.

Oxidoreduction of electron transfer metabolites
- H+ + NADPH + Succinyl-CoA <-> CoA + NADP+ + Succinic semialdehyde in the cytosol. Succinyl-coA reductase (NADPH) (EC 1.2.1.76), no gene assigned.

Cofactor and Prosthetic Group Metabolism
- Hydrogen peroxide + Reduced thioredoxin -> 2 H2O + Oxidized thioredoxin in the cytosol. Hydrogen peroxide reductase (thioredoxin) (EC 1.11.1.16), encoded by (WP_079707763.1 and WP_079708241.1) or (WP_079708321.1 and WP_079708872.1).

Thiamine metabolism
- H2O + Thiamin -> 4-Amino-5-hydroxymethyl-2-methylpyrimidine + 4-Methyl-5-(2-hydroxyethyl)-thiazole + H+ in the cytosol. Thiaminase (EC 3.5.99.2), encoded by WP_079709614.1.

Aromatic Compounds Degradation, Toluene Pathway
- H+ + NADH + O2 + Toluene -> H2O + NAD+ + Benzyl alcohol in the cytosol. Toluene monooxygenase  pWW0 (EC 1.14.13, 1.14.13.), no gene assigned.

Xylan Metabolism
- 2 H2O + Xylotriose <-> 3 D-Xylose in the cytosol. Exo-xylosidase, encoded by WP_079707943.1 or WP_079710803.1.
- H2O + Xylobiose <-> 2 D-Xylose in the cytosol. Exo-xylosidase, encoded by WP_079707943.1 or WP_079710803.1.